A KEGG organism pathway
Organism: Corynebacterium glyciniphilum (Prokaryotes > Bacteria > Actinomycetota > Corynebacterium)
The steps and any description are KEGG's general ones. This genome's genes are matched to them by orthology.

Reaction sequence 1:
1. L-Glutamate => 4-Aminobutanoate. L-Glutamate <=> 4-Aminobutanoate + CO2 (R00261, EC 4.1.1.15). Catalysed by glutamate decarboxylase: gadB (CGLY_00680).
2. 4-Aminobutanoate <=> Succinate semialdehyde. 4-Aminobutanoate + 2-Oxoglutarate <=> Succinate semialdehyde + L-Glutamate (R01648, EC 2.6.1.19). Catalysed by 4-aminobutyrate aminotransferase / (S)-3-amino-2-methylpropionate transaminase / 5-aminovalerate transaminase: gabT (CGLY_01585).
3. Succinate semialdehyde => Succinate. Succinate semialdehyde + NAD+ + H2O <=> Succinate + NADH + H+ (R00713, EC 1.2.1.16). Catalysed by succinate-semialdehyde dehydrogenase / glutarate-semialdehyde dehydrogenase: gabD1 (CGLY_00800), ssdA1 (CGLY_01530), gabD2 (CGLY_01590), gabD3 (CGLY_06120), ssdA2 (CGLY_11490). Alternatively: Succinate semialdehyde + NADP+ + H2O <=> Succinate + NADPH + H+ (R00714, EC 1.2.1.16, 1.2.1.79). Catalysed by succinate-semialdehyde dehydrogenase / glutarate-semialdehyde dehydrogenase: gabD1, ssdA1, gabD2, gabD3, ssdA2.

Further reactions:
L-Glutamate <=> Ammonia + 2-Oxoglutarate. L-Glutamate + NADP+ + H2O <=> 2-Oxoglutarate + Ammonia + NADPH + H+ (R00248, EC 1.4.1.13, 1.4.1.4). Catalysed by glutamate dehydrogenase (NADP+): gdh (CGLY_07265); glutamate synthase (NADPH) large chain: gltB (CGLY_15550); glutamate synthase (NADPH) small chain: gltD (CGLY_15545).
L-Glutamine + 2-Oxoglutarate => L-Glutamate. 2 L-Glutamate + NADP+ <=> L-Glutamine + 2-Oxoglutarate + NADPH + H+ (R00114, EC 1.4.1.13). Catalysed by glutamate synthase (NADPH) large chain: gltB; glutamate synthase (NADPH) small chain: gltD.
L-Glutamate => L-Glutamine. ATP + L-Glutamate + Ammonia <=> ADP + Orthophosphate + L-Glutamine (R00253, EC 6.3.1.2). Catalysed by glutamine synthetase: glnA1 (CGLY_02655), glnA2 (CGLY_09945), glnA3 (CGLY_10055).
L-Glutamine => Ammonia + L-Glutamate. L-Glutamine + H2O <=> L-Glutamate + Ammonia (R00256, EC 3.5.1.2, 6.3.5.5). Catalysed by glutaminase: glsA1 (CGLY_00635), glsA2 (CGLY_09420); carbamoyl-phosphate synthase large subunit: carB (CGLY_08335); carbamoyl-phosphate synthase small subunit: carA (CGLY_08330); phosphoribosylformylglycinamidine synthase subunit PurQ / glutaminase: purQ (CGLY_13105).
L-Glutamine => Carbamoyl phosphate. 2 ATP + L-Glutamine + HCO3- + H2O <=> 2 ADP + Orthophosphate + L-Glutamate + Carbamoyl phosphate (R00575, EC 6.3.5.5). Catalysed by carbamoyl-phosphate synthase large subunit: carB; carbamoyl-phosphate synthase small subunit: carA.
L-Glutamine => D-Glucosamine 6-phosphate. L-Glutamine + D-Fructose 6-phosphate <=> L-Glutamate + D-Glucosamine 6-phosphate (R00768, EC 2.6.1.16). Catalysed by glutamine---fructose-6-phosphate transaminase (isomerizing): glmS (CGLY_04015).
L-Glutamine => 5-Phosphoribosylamine. 5-Phosphoribosylamine + Diphosphate + L-Glutamate <=> L-Glutamine + 5-Phospho-alpha-D-ribose 1-diphosphate + H2O (R01072, EC 2.4.2.14). Catalysed by amidophosphoribosyltransferase: purF (CGLY_03830).
(S)-1-Pyrroline-5-carboxylate <=> L-Glutamate. (S)-1-Pyrroline-5-carboxylate + NAD+ + 2 H2O <=> L-Glutamate + NADH + H+ (R00707, EC 1.2.1.88). Catalysed by RHH-type transcriptional regulator, proline utilization regulon repressor / proline dehydrogenase / delta 1-pyrroline-5-carboxylate dehydrogenase: putA1 (CGLY_12585), putA2 (CGLY_14735).
(S)-1-Pyrroline-5-carboxylate <=> L-Glutamate. (S)-1-Pyrroline-5-carboxylate + NADP+ + 2 H2O <=> L-Glutamate + NADPH + H+ (R00708, EC 1.2.1.88). Catalysed by RHH-type transcriptional regulator, proline utilization regulon repressor / proline dehydrogenase / delta 1-pyrroline-5-carboxylate dehydrogenase: putA1, putA2.
L-Alanine <=> Pyruvate. L-Alanine + 2-Oxoglutarate <=> Pyruvate + L-Glutamate (R00258, EC 2.6.1.2). Catalysed by alanine-synthesizing transaminase: aspC (CGLY_08955), alaT (CGLY_14675).
L-Asparagine => L-Aspartate. L-Asparagine + H2O <=> L-Aspartate + Ammonia (R00485, EC 3.5.1.1). Catalysed by L-asparaginase: ansA (CGLY_09650).
L-Aspartate => Fumarate. L-Aspartate <=> Fumarate + Ammonia (R00490, EC 4.3.1.1). Catalysed by aspartate ammonia-lyase: aspA (CGLY_08685).
L-Aspartate <=> L-Asparagine. ATP + L-Aspartate + L-Glutamine + H2O <=> AMP + Diphosphate + L-Asparagine + L-Glutamate (R00578, EC 6.3.5.4). Catalysed by asparagine synthase (glutamine-hydrolysing): CGLY_09885.
L-Aspartate => N6-(1,2-Dicarboxyethyl)-AMP. GTP + IMP + L-Aspartate <=> GDP + Orthophosphate + N6-(1,2-Dicarboxyethyl)-AMP (R01135, EC 6.3.4.4). Catalysed by adenylosuccinate synthase: purA (CGLY_14100).
N6-(1,2-Dicarboxyethyl)-AMP => Fumarate. N6-(1,2-Dicarboxyethyl)-AMP <=> Fumarate + AMP (R01083, EC 4.3.2.2). Catalysed by adenylosuccinate lyase: purB (CGLY_13185).
L-Aspartate => N-Carbamoyl-L-aspartate. Carbamoyl phosphate + L-Aspartate <=> Orthophosphate + N-Carbamoyl-L-aspartate (R01397, EC 2.1.3.2). Catalysed by aspartate carbamoyltransferase catalytic subunit: pyrB (CGLY_08320).
L-Aspartate => N-(L-Arginino)succinate. ATP + L-Citrulline + L-Aspartate <=> AMP + Diphosphate + N-(L-Arginino)succinate (R01954, EC 6.3.4.5). Catalysed by argininosuccinate synthase: argG (CGLY_09240).
N-(L-Arginino)succinate => Fumarate. N-(L-Arginino)succinate <=> Fumarate + L-Arginine (R01086, EC 4.3.2.1). Catalysed by argininosuccinate lyase: argH (CGLY_09235).

This pathway is Alanine, aspartate and glutamate metabolism - Corynebacterium glyciniphilum.
KEGG pathway cgy00250
Class: Metabolism > Amino acid metabolism

Modules complete in this genome:
GABA (gamma-Aminobutyrate) shunt (M00027)
